Organism: Paragemmobacter kunshanensis. Proteins placed by automatic annotation (unreviewed entries).

Sub-pathway: betaine aldehyde from choline (cytochrome c reductase route)
Step 1 of 1: choline dehydrogenase (EC 1.1.99.1). Genes: betA (G5V65_09150, A0A6M1U0V7)
  choline + A = betaine aldehyde + AH2 [RHEA:17433]

Sub-pathway: betaine from betaine aldehyde
Step 1 of 1: betaine-aldehyde dehydrogenase (EC 1.2.1.8). Genes: betB (G5V65_09160, A0A6M1TW67)
  betaine aldehyde + NAD(+) + H2O = glycine betaine + NADH + 2 H(+) [RHEA:15305]

Not placed at a step:
Other members. Genes: betI (G5V65_09165, A0A6M1TTG4)

Pathway: betaine biosynthesis via choline pathway (amine and polyamine biosynthesis) in Paragemmobacter kunshanensis.
